One subsystem of EMBL GEMs Capnocytophaga canis CcD38, a genome-scale metabolic model of Capnocytophaga canis CcD38: 12 reactions and 15 genes.
The model file names no subsystems; reactions are grouped by the subsystem or pathway that their identifiers have in BiGG, VMH, KEGG or MetaCyc, so a group may be only a fragment of its pathway.

- Cys-Gly + H2O => L-Cysteine + Glycine in the cytosol. Alanyl aminopeptidase (cys-gly) (EC 3.4.13.18), encoded by WP_042342844.1 or WP_042343519.1 or WP_042343930.1 or WP_042345366.1.
- O-Acetyl-L-serine + Reduced thioredoxin + Thiosulfate <=> Acetate + L-Cysteine + H+ + Sulfite + Oxidized thioredoxin in the cytosol. Cysteine synthase  Thiosulfate (EC 2.5.1.47, 2.5.1.49, 4.2.99.8), encoded by WP_042343946.1.
- L-Cysteine => L-Alanine + Sulfur in the cytosol. Cysteine desulfurase, encoded by WP_042342844.1.
- 5 H+ + 3 Nicotinamide adenine dinucleotide phosphate - reduced + Sulfite => 3 H2O + Hydrogen sulfide + 3 Nicotinamide adenine dinucleotide phosphate in the cytosol. Sulfite reductase  NADPH2 (EC 1.8.1.2), encoded by WP_042345010.1.
- O-Acetyl-L-serine + Hydrogen sulfide => Acetate + L-Cysteine + H+ in the cytosol. Cysteine synthase (EC 2.5.1.65), encoded by WP_042343681.1 or WP_042343946.1.
- O-Acetyl-L-serine + Hydrogen sulfide => Acetate + L-Cysteine in the cytosol. Cysteine synthase (EC 2.5.1.47, 2.5.1.65), encoded by WP_042343946.1.
- ATP + GTP + H2O + Sulfate => Adenosine 5'-phosphosulfate + GDP + Phosphate + Diphosphate in the cytosol. Sulfate adenyltransferase (EC 2.7.7.4), encoded by tuf [WP_042344887_1] or (WP_013996864.1 and WP_042344883.1).
- Adenosine 5'-phosphosulfate + ATP => ADP + H+ + 3'-Phosphoadenylyl sulfate in the cytosol. Adenylyl-sulfate kinase (EC 2.7.1.25), encoded by WP_042343809.1 or (WP_013996864.1 and WP_042344883.1).
- 3'-Phosphoadenylyl sulfate + Reduced thioredoxin => 2 H+ + Adenosine 3',5'-bisphosphate + Sulfite + Oxidized thioredoxin in the cytosol. Phosphoadenylyl-sulfate reductase (thioredoxin) (EC 1.8.4.8), encoded by trxA [WP_042009583_1].
- H2O + Adenosine 3',5'-bisphosphate => AMP + Phosphate in the cytosol. 3',5'-bisphosphate nucleotidase (EC 3.1.3.7), encoded by surE [WP_042010427_1].
- Acetyl-CoA + L-Serine <=> O-Acetyl-L-serine + Coenzyme A in the cytosol. Serine O-acetyltransferase (EC 2.3.1.30), encoded by WP_042008895.1 or WP_042343981.1.
- O-Acetyl-L-serine + Thiosulfate => Acetate + S-Sulfo-L-cysteine in the cytosol. O-acetyl-L-serine sulfhydrylase (EC 2.5.1.47), encoded by WP_042343946.1.

Subsystem: Cysteine Metabolism